Organism: Desulfarculus baarsii DSM 2075, genome GCF_000143965.1 (Thermodesulfobacteriota); 8 of 16 orthologous groups of one pathway present.

- RpoA, DNA-directed RNA polymerase, alpha subunit/40 kD subunit (COG0202): DEBA_RS14530 (WP_013259702.1, 334 aa)
- RpoB, DNA-directed RNA polymerase, beta subunit/140 kD subunit (COG0085): DEBA_RS14695 (WP_013259736.1, 1386 aa)
- RpoC, DNA-directed RNA polymerase, beta' subunit/160 kD subunit (COG0086): DEBA_RS14690 (WP_013259735.1, 1399 aa)
- RpoD, DNA-directed RNA polymerase, sigma subunit (sigma70/sigma32) (COG0568): DEBA_RS06390 (WP_013258102.1, 590 aa), DEBA_RS09475 (WP_013258703.1, 346 aa), DEBA_RS16335 (WP_013260058.1, 363 aa)
- RpoE, DNA-directed RNA polymerase specialized sigma subunit, sigma24 family (COG1595): DEBA_RS00880 (WP_013257013.1, 187 aa), DEBA_RS01095 (WP_013257054.1, 202 aa), DEBA_RS09175 (WP_013258643.1, 194 aa), DEBA_RS15275 (WP_013259847.1, 209 aa)
- RpoN, DNA-directed RNA polymerase specialized sigma subunit, sigma54 homolog (COG1508): DEBA_RS09790 (WP_013258767.1, 503 aa)
- RpoZ, DNA-directed RNA polymerase, subunit K/omega (COG1758): DEBA_RS17570 (WP_013257288.1, 118 aa)
- FliA, DNA-directed RNA polymerase specialized sigma subunit (COG1191): DEBA_RS11585 (WP_013259123.1, 260 aa)
Not found in this genome: RpoE (COG3343), RpoEps (COG5503), RpoF (COG1460), RPB5 (COG2012), RPB7 (COG1095), RPB9 (COG1594), RPB11 (COG1761), RPC10 (COG1996)

Pathway or system: RNA polymerase.
